A KEGG organism pathway
Organism: Brumicola nitratireducens (Prokaryotes > Bacteria > other Gammaproteobacteria > Brumicola)
Projected from a reference pathway through KEGG orthologs, so not all of it need apply to this organism.

[Reactions]
  UDP-N-acetyl-alpha-D-glucosamine => UDP-N-acetyl-3-(1-carboxyvinyl)-D-glucosamine. Phosphoenolpyruvate + UDP-N-acetyl-alpha-D-glucosamine <=> UDP-N-acetyl-3-(1-carboxyvinyl)-D-glucosamine + Orthophosphate (R00660, EC 2.5.1.7). Catalysed by UDP-N-acetylglucosamine 1-carboxyvinyltransferase: murA (GNIT_0899).
  UDP-N-acetyl-3-(1-carboxyvinyl)-D-glucosamine => UDP-N-acetylmuramate. UDP-N-acetylmuramate + NAD+ <=> UDP-N-acetyl-3-(1-carboxyvinyl)-D-glucosamine + NADH + H+ (R03191, EC 1.3.1.98). Catalysed by UDP-N-acetylmuramate dehydrogenase: murB (GNIT_0670).
  UDP-N-acetylmuramate => UDP-N-acetylmuramoyl-L-alanine. ATP + UDP-N-acetylmuramate + L-Alanine <=> ADP + Orthophosphate + UDP-N-acetylmuramoyl-L-alanine (R03193, EC 6.3.2.8). Catalysed by UDP-N-acetylmuramate--alanine ligase: murC (GNIT_2695).
  UDP-N-acetylmuramoyl-L-alanine => UDP-N-acetylmuramoyl-L-alanyl-D-glutamate. ATP + UDP-N-acetylmuramoyl-L-alanine + D-Glutamate <=> ADP + Orthophosphate + UDP-N-acetylmuramoyl-L-alanyl-D-glutamate (R02783, EC 6.3.2.9). Catalysed by UDP-N-acetylmuramoylalanine--D-glutamate ligase: murD (GNIT_2698).
  UDP-N-acetylmuramoyl-L-alanyl-gamma-D-glutamyl-L-lysine + D-Alanyl-D-alanine => UDPMurNAc(oyl-L-Ala-D-gamma-Glu-L-Lys-D-Ala-D-Ala). ATP + UDP-N-acetylmuramoyl-L-alanyl-gamma-D-glutamyl-L-lysine + D-Alanyl-D-alanine <=> ADP + Orthophosphate + UDPMurNAc(oyl-L-Ala-D-gamma-Glu-L-Lys-D-Ala-D-Ala) (R04573, EC 6.3.2.10). Catalysed by UDP-N-acetylmuramoyl-tripeptide--D-alanyl-D-alanine ligase: murF (GNIT_2700).
  UDPMurNAc(oyl-L-Ala-D-gamma-Glu-L-Lys-D-Ala-D-Ala) + di-trans,poly-cis-Undecaprenyl phosphate => MurAc(oyl-L-Ala-D-gamma-Glu-L-Lys-D-Ala-D-Ala)-diphospho-undecaprenol. UDPMurNAc(oyl-L-Ala-D-gamma-Glu-L-Lys-D-Ala-D-Ala) + di-trans,poly-cis-Undecaprenyl phosphate <=> UMP + MurAc(oyl-L-Ala-D-gamma-Glu-L-Lys-D-Ala-D-Ala)-diphospho-undecaprenol (R05629, EC 2.7.8.13). Catalysed by phospho-N-acetylmuramoyl-pentapeptide-transferase: mraY (GNIT_2699).
  MurAc(oyl-L-Ala-D-gamma-Glu-L-Lys-D-Ala-D-Ala)-diphospho-undecaprenol => Undecaprenyl-diphospho-N-acetylmuramoyl-(N-acetylglucosamine)-L-alanyl-gamma-D-glutamyl-L-lysyl-D-alanyl-D-alanine. MurAc(oyl-L-Ala-D-gamma-Glu-L-Lys-D-Ala-D-Ala)-diphospho-undecaprenol + UDP-N-acetyl-alpha-D-glucosamine <=> Undecaprenyl-diphospho-N-acetylmuramoyl-(N-acetylglucosamine)-L-alanyl-gamma-D-glutamyl-L-lysyl-D-alanyl-D-alanine + UDP (R05662, EC 2.4.1.227). Catalysed by UDP-N-acetylglucosamine--N-acetylmuramyl-(pentapeptide) pyrophosphoryl-undecaprenol N-acetylglucosamine transferase: murG (GNIT_2696).
  UDP-N-acetylmuramoyl-L-alanyl-D-glutamate => UDP-N-acetylmuramoyl-L-alanyl-gamma-D-glutamyl-meso-2,6-diaminopimelate. ATP + UDP-N-acetylmuramoyl-L-alanyl-D-glutamate + meso-2,6-Diaminoheptanedioate <=> ADP + Orthophosphate + UDP-N-acetylmuramoyl-L-alanyl-gamma-D-glutamyl-meso-2,6-diaminopimelate (R02788, EC 6.3.2.13). Catalysed by UDP-N-acetylmuramoyl-L-alanyl-D-glutamate--2,6-diaminopimelate ligase: murE (GNIT_2701).
  UDP-N-acetylmuramoyl-L-alanyl-gamma-D-glutamyl-meso-2,6-diaminopimelate + D-Alanyl-D-alanine => UDP-N-acetylmuramoyl-L-alanyl-D-glutamyl-6-carboxy-L-lysyl-D-alanyl-D-alanine. ATP + UDP-N-acetylmuramoyl-L-alanyl-gamma-D-glutamyl-meso-2,6-diaminopimelate + D-Alanyl-D-alanine <=> ADP + Orthophosphate + UDP-N-acetylmuramoyl-L-alanyl-D-glutamyl-6-carboxy-L-lysyl-D-alanyl-D-alanine (R04617, EC 6.3.2.10). Catalysed by UDP-N-acetylmuramoyl-tripeptide--D-alanyl-D-alanine ligase: murF.
  UDP-N-acetylmuramoyl-L-alanyl-D-glutamyl-6-carboxy-L-lysyl-D-alanyl-D-alanine + di-trans,poly-cis-Undecaprenyl phosphate => Undecaprenyl-diphospho-N-acetylmuramoyl-L-alanyl-D-glutamyl-meso-2,6-diaminopimeloyl-D-alanyl-D-alanine. UDP-N-acetylmuramoyl-L-alanyl-D-glutamyl-6-carboxy-L-lysyl-D-alanyl-D-alanine + di-trans,poly-cis-Undecaprenyl phosphate <=> UMP + Undecaprenyl-diphospho-N-acetylmuramoyl-L-alanyl-D-glutamyl-meso-2,6-diaminopimeloyl-D-alanyl-D-alanine (R05630, EC 2.7.8.13). Catalysed by phospho-N-acetylmuramoyl-pentapeptide-transferase: mraY.
  Undecaprenyl-diphospho-N-acetylmuramoyl-L-alanyl-D-glutamyl-meso-2,6-diaminopimeloyl-D-alanyl-D-alanine => Undecaprenyl-diphospho-N-acetylmuramoyl-(N-acetylglucosamine)-L-alanyl-D-glutamyl-meso-2,6-diaminopimeloyl-D-alanyl-D-alanine. Undecaprenyl-diphospho-N-acetylmuramoyl-L-alanyl-D-glutamyl-meso-2,6-diaminopimeloyl-D-alanyl-D-alanine + UDP-N-acetyl-alpha-D-glucosamine <=> Undecaprenyl-diphospho-N-acetylmuramoyl-(N-acetylglucosamine)-L-alanyl-D-glutamyl-meso-2,6-diaminopimeloyl-D-alanyl-D-alanine + UDP (R05032, EC 2.4.1.227). Catalysed by UDP-N-acetylglucosamine--N-acetylmuramyl-(pentapeptide) pyrophosphoryl-undecaprenol N-acetylglucosamine transferase: murG.
  UDP-N-acetyl-3-(1-carboxyvinyl)-D-glucosamine => UDP-N-acetylmuramate. UDP-N-acetylmuramate + NADP+ <=> UDP-N-acetyl-3-(1-carboxyvinyl)-D-glucosamine + NADPH + H+ (R03192, EC 1.3.1.98). Catalysed by UDP-N-acetylmuramate dehydrogenase: murB.
  D-Alanine <=> D-Alanyl-D-alanine. ATP + 2 D-Alanine <=> ADP + Orthophosphate + D-Alanyl-D-alanine (R01150, EC 6.3.2.4). Catalysed by D-alanine-D-alanine ligase: GNIT_2694.
  trans,trans-Farnesyl diphosphate => di-trans,poly-cis-Undecaprenyl diphosphate. trans,trans-Farnesyl diphosphate + 8 Isopentenyl diphosphate <=> di-trans,poly-cis-Undecaprenyl diphosphate + 8 Diphosphate (R06447, EC 2.5.1.31). Catalysed by undecaprenyl diphosphate synthase: uppS (GNIT_2453).
  di-trans,poly-cis-Undecaprenyl diphosphate => di-trans,poly-cis-Undecaprenyl phosphate. di-trans,poly-cis-Undecaprenyl diphosphate + H2O <=> di-trans,poly-cis-Undecaprenyl phosphate + Orthophosphate (R05627, EC 3.6.1.27). Catalysed by undecaprenyl-diphosphatase: bacA (GNIT_2817); undecaprenyl-diphosphatase: GNIT_0311.

[Other genes on the map]
  mrcA (GNIT_0476): bifunctional murein transglycosylase/transpeptidase [K05366; EC 2.4.99.28, 3.4.16.4]
  mrcB (GNIT_0412): penicillin-binding protein 1B [K05365; EC 2.4.99.28, 3.4.16.4]
  pbpC (GNIT_0195): membrane carboxypeptidase/penicillin-binding protein PbpC [K05367; EC 2.4.99.28]
  ftsW (GNIT_2697): cell division protein FtsW [K03588; EC 2.4.99.28]
  rodA (GNIT_2083): rod shape-determining protein RodA [K05837; EC 2.4.99.28]
  mrdA (GNIT_2082): cell elongation-specific transpeptidase of penicillin-binding protein 2 (peptidoglycan synthetase) [K05515; EC 3.4.16.4]
  ftsI (GNIT_2702): peptidoglycan glycosyltransferase [K03587; EC 3.4.16.4]
  dacC (GNIT_2085): D-alanyl-D-alanine carboxypeptidase [K07258; EC 3.4.16.4]
  GNIT_0630: hypothetical protein [K21469; EC 3.4.16.4]

This pathway is Peptidoglycan biosynthesis - Brumicola nitratireducens.
KEGG pathway gni00550
Class: Metabolism > Glycan biosynthesis and metabolism
